Isopentenyl diphosphate biosynthesis via DXP pathway in Oceanospirillum sediminis

Class: Isoprenoid biosynthesis. Proteins placed by automatic annotation (unreviewed entries).

Sub-pathway: isopentenyl diphosphate from 1-deoxy-D-xylulose 5-phosphate
Step 1 of 6: 1-deoxy-D-xylulose-5-phosphate reductoisomerase (EC 1.1.1.267). Genes: dxr (H4O21_00210, A0A839IKK5)
  2-C-methyl-D-erythritol 4-phosphate + NADP(+) = 1-deoxy-D-xylulose 5-phosphate + NADPH + H(+) [RHEA:13717]
Step 2 of 6: 2-C-methyl-D-erythritol 4-phosphate cytidylyltransferase (EC 2.7.7.60). Genes: ispD (H4O21_00130, A0A839II79)
  2-C-methyl-D-erythritol 4-phosphate + CTP + H(+) = 4-CDP-2-C-methyl-D-erythritol + diphosphate [RHEA:13429]
Step 3 of 6: 4-(cytidine 5'-diphospho)-2-C-methyl-D-erythritol kinase (EC 2.7.1.148). Genes: ispE (H4O21_22185, A0A839IVE9)
  4-CDP-2-C-methyl-D-erythritol + ATP = 4-CDP-2-C-methyl-D-erythritol 2-phosphate + ADP + H(+) [RHEA:18437]
Step 4 of 6: 2-C-methyl-D-erythritol 2,4-cyclodiphosphate synthase (EC 4.6.1.12). Genes: ispF (H4O21_00125, A0A839IKF1)
  4-CDP-2-C-methyl-D-erythritol 2-phosphate = 2-C-methyl-D-erythritol 2,4-cyclic diphosphate + CMP [RHEA:23864]
Step 5 of 6: (E)-4-hydroxy-3-methylbut-2-enyl-diphosphate synthase (flavodoxin) (EC 1.17.7.3). Genes: ispG (H4O21_03060, A0A839IM91)
  (2E)-4-hydroxy-3-methylbut-2-enyl diphosphate + oxidized [flavodoxin] + H2O + 2 H(+) = 2-C-methyl-D-erythritol 2,4-cyclic diphosphate + reduced [flavodoxin] [RHEA:43604]
Step 6 of 6: 4-hydroxy-3-methylbut-2-enyl diphosphate reductase (EC 1.17.7.4). Genes: ispH (H4O21_15255, A0A839IR49)
  isopentenyl diphosphate + 2 oxidized [2Fe-2S]-[ferredoxin] + H2O = (2E)-4-hydroxy-3-methylbut-2-enyl diphosphate + 2 reduced [2Fe-2S]-[ferredoxin] + 2 H(+) [RHEA:24488]
  dimethylallyl diphosphate + 2 oxidized [2Fe-2S]-[ferredoxin] + H2O = (2E)-4-hydroxy-3-methylbut-2-enyl diphosphate + 2 reduced [2Fe-2S]-[ferredoxin] + 2 H(+) [RHEA:24825]
